Protein homeostasis > proteolysis > aspartic-type peptidase activities > A1-class protease (Pepsin)
Calamus simplicifolius, MapMan bin assignment (PLAZA 5.0)

Identifier: 19.4.3.1
Parent bin: Protein homeostasis > proteolysis > aspartic-type peptidase activities

Genes assigned to this bin (101):
CALSI_Maker00025639, CALSI_Maker00036075, CALSI_Maker00046347, CALSI_Maker00015489, CALSI_Maker00048783, CALSI_Maker00009459, CALSI_Maker00035357, CALSI_Maker00033165, CALSI_Maker00028809, CALSI_Maker00021868, CALSI_Maker00048384, CALSI_Maker00010159, CALSI_Maker00036394, CALSI_Maker00024089, CALSI_Maker00048449, CALSI_Maker00003286, CALSI_Maker00024837, CALSI_Maker00000165, CALSI_Maker00007051, CALSI_Maker00018066, CALSI_Maker00021870, CALSI_Maker00003771, CALSI_Maker00012696, CALSI_Maker00004139, CALSI_Maker00033842,
CALSI_Maker00034161, CALSI_Maker00001047, CALSI_Maker00049381, CALSI_Maker00046589, CALSI_Maker00001053, CALSI_Maker00009567, CALSI_Maker00038404, CALSI_Maker00003606, CALSI_Maker00001057, CALSI_Maker00023841, CALSI_Maker00018793, CALSI_Maker00031845, CALSI_Maker00036051, CALSI_Maker00016370, CALSI_Maker00033840, CALSI_Maker00007095, CALSI_Maker00034882, CALSI_Maker00026040, CALSI_Maker00001049, CALSI_Maker00042489, CALSI_Maker00037373, CALSI_Maker00002394, CALSI_Maker00044189, CALSI_Maker00007382, CALSI_Maker00010865,
CALSI_Maker00022983, CALSI_Maker00004138, CALSI_Maker00000282, CALSI_Maker00003493, CALSI_Maker00001293, CALSI_Maker00014133, CALSI_Maker00009642, CALSI_Maker00032608, CALSI_Maker00000942, CALSI_Maker00001048, CALSI_Maker00034001, CALSI_Maker00023127, CALSI_Maker00006238, CALSI_Maker00020248, CALSI_Maker00010491, CALSI_Maker00031076, CALSI_Maker00009781, CALSI_Maker00033181, CALSI_Maker00022504, CALSI_Maker00044114, CALSI_Maker00036081, CALSI_Maker00007604, CALSI_Maker00023310, CALSI_Maker00016829, CALSI_Maker00015901,
CALSI_Maker00047575, CALSI_Maker00000914, CALSI_Maker00046754, CALSI_Maker00013539, CALSI_Maker00048966, CALSI_Maker00046177, CALSI_Maker00014663, CALSI_Maker00026042, CALSI_Maker00047045, CALSI_Maker00046178, CALSI_Maker00047855, CALSI_Maker00033767, CALSI_Maker00022741, CALSI_Maker00000494, CALSI_Maker00007011, CALSI_Maker00010503, CALSI_Maker00000431, CALSI_Maker00004151, CALSI_Maker00017263, CALSI_Maker00045056, CALSI_Maker00005322, CALSI_Maker00018739, CALSI_Maker00002763, CALSI_Maker00047176, CALSI_Maker00019507,
CALSI_Maker00001054
